EMBL GEMs Novosphingobium lentum NBRC 107847: Alternate Carbon Metabolism
Organism: Novosphingobium lentum NBRC 107847
75 reactions and 56 genes.
The model file names no subsystems; reactions are grouped by the subsystem or pathway that their identifiers have in BiGG, VMH, KEGG or MetaCyc, so a group may be only a fragment of its pathway.

reaction | equation | compartment | EC | gene rule | PMID
3HCINNMH: 3-hydroxycinnamate hydroxylase | 3-hydroxycinnamic acid + H+ + NADH + O2 -> 2,3-dihydroxicinnamic acid + H2O + NAD+ | cytosol | 1.14.13.127 | WP_068072362.1 or WP_084356216.1 | -
DHCINDO: 2,3-dihydroxycinnamate 1,2-dioxygenase | 2,3-dihydroxicinnamic acid + O2 -> H+ + 2-hydroxy-6-ketononatrienedioate | cytosol | 1.13.11.16 | WP_084356218.1 | -
HKNTDH: 2-hydroxy-6-ketononotrienedioate hydrolase | H2O + 2-hydroxy-6-ketononatrienedioate -> Fumarate + H+ + 2-Oxopent-4-enoate | cytosol | 3.7.1.14 | - | -
OP4ENH: 2-oxopent-4-enoate hydratase | H2O + 2-Oxopent-4-enoate -> 4-Hydroxy-2-oxopentanoate | cytosol | 4.2.1.80 | WP_068076840.1 | -
HOPNTAL: 4-hydroxy-2-oxopentanoate aldolase | 4-Hydroxy-2-oxopentanoate -> Acetaldehyde + Pyruvate | cytosol | 4.1.3.39 | WP_068076838.1 | -
ALDD2x: Aldehyde dehydrogenase (acetaldehyde, NAD) | Acetaldehyde + H2O + NAD+ -> Acetate + 2 H+ + NADH | cytosol | 1.2.1.5 | WP_068071522.1 or WP_068074738.1 or WP_068076705.1 | -
ALDD2y: Aldehyde dehydrogenase (acetaldehyde, NADP) | Acetaldehyde + H2O + NADP+ -> Acetate + 2 H+ + NADPH | cytosol | 1.2.1.5 | WP_068071522.1 | -
MCITL2: Methylisocitrate lyase | Methylisocitrate <-> Pyruvate + Succinate | cytosol | 4.1.3.30 | - | -
3HPPPNH: 3-(3-hydroxy-phenyl)propionate hydroxylase | 3-(3-hydroxy-phenyl)propionate + H+ + NADH + O2 -> 3-(2,3-Dihydroxyphenyl)propanoate + H2O + NAD+ | cytosol | 1.14.13.127 | WP_068072362.1 or WP_084356216.1 | -
HPPPNDO: 2,3-dihydroxypheylpropionate 1,2-dioxygenase | 3-(2,3-Dihydroxyphenyl)propanoate + O2 -> H+ + 2-Hydroxy-6-oxonona-2,4-diene-1,9-dioate | cytosol | 1.13.11.16 | WP_084356218.1 | -
HKNDDH: 2-hydroxy-6-ketonona-2,4-dienedioic acid hydrolase | H2O + 2-Hydroxy-6-oxonona-2,4-diene-1,9-dioate -> H+ + 2-Oxopent-4-enoate + Succinate | cytosol | 3.7.1.14 | - | -
5DGLCNR: 5-dehydro-D-gluconate reductase | 5-Dehydro-D-gluconate + H+ + NADPH <-> D-Gluconate + NADP+ | cytosol | 1.1.1.69 | WP_068070588.1 or WP_068073981.1 | -
ACM6PH: N-acetylmuramate 6-phosphate hydrolase | N-acetylmuramate 6-phosphate + H2O -> N-Acetyl-D-glucosamine 6-phosphate + D-Lactate | cytosol | 4.2.1.126 | - | -
ALCD1: Alcohol dehydrogenase (methanol) | Methanol + NAD+ <-> Formaldehyde + H+ + NADH | cytosol | 1.1.1.244 | WP_036523926.1 | -
ALCD19: Alcohol dehydrogenase (glycerol) | D-Glyceraldehyde + H+ + NADH <-> Glycerol + NAD+ | cytosol | 1.1.1.72 | WP_068072271.1 or WP_068074673.1 | -
GLYK: Glycerol kinase | ATP + Glycerol -> ADP + Glycerol 3-phosphate + H+ | cytosol | 2.7.1.30 | WP_068070719.1 | -
G3PD2: Glycerol-3-phosphate dehydrogenase (NADP) | Glycerol 3-phosphate + NADP+ <-> Dihydroxyacetone phosphate + H+ + NADPH | cytosol | 1.1.1.94 | WP_068077220.1 | -
RMPA: Rhamnulose-1-phosphate aldolase | L-Rhamnulose 1-phosphate <-> Dihydroxyacetone phosphate + L-Lactaldehyde | cytosol | 4.1.2.19 | - | -
LCADi: Lactaldehyde dehydrogenase | H2O + L-Lactaldehyde + NAD+ -> 2 H+ + L-Lactate + NADH | cytosol | 1.2.1.22 | WP_068071522.1 or WP_068072332.1 or WP_068074673.1 or WP_068076705.1 or WP_068078096.1 | -
LCARS: Lacaldehyde reductase (S-propane-1,2-diol forming) | H+ + L-Lactaldehyde + NADH <-> (S)-Propane-1,2-diol + NAD+ | cytosol | 1.1.1.77 | WP_068072271.1 | -
ALCD4: Alcohol dehydrogenase (butanol) | NAD+ + Butanol <-> Butanal + H+ + NADH | cytosol | 1.1.1, 1.1.1.- | WP_036523926.1 or WP_068072271.1 or WP_068078096.1 | -
ALDD4: Aldehyde dehydrogenase (butanal, NAD) | Butanal + H2O + NAD+ -> Butyrate (n-C4:0) + 2 H+ + NADH | cytosol | - | WP_068076705.1 | -
BUTAFDOR: Butyraldehyde:ferredoxin oxidoreductase | Butanal + H2O + Ferredoxin (oxidized form 4:2) <-> Butyrate (n-C4:0) + 3 H+ + Ferredoxin (reduced form 4:2) | cytosol | - | - | -
POR3b: Pyruvate synthase | 2-Oxobutanoate + CoA + Ferredoxin (oxidized form 4:2) <-> CO2 + H+ + Propanoyl-CoA + Ferredoxin (reduced form 4:2) | cytosol | - | - | -
VOR1b: 4-methyl-2-oxopentaoate dehydrogenase (ferredoxin) | 4-Methyl-2-oxopentanoate + CoA + Ferredoxin (oxidized form 4:2) <-> CO2 + H+ + Isovaleryl-CoA + Ferredoxin (reduced form 4:2) | cytosol | - | - | -
VOR3b: 3-methyl-2-oxopentanoate dehydrogenase (ferredoxin) | (S)-3-Methyl-2-oxopentanoate + CoA + Ferredoxin (oxidized form 4:2) <-> CO2 + H+ + 2-Methylbutanoyl-CoA + Ferredoxin (reduced form 4:2) | cytosol | - | - | -
MCITS: 2-methylcitrate synthase | H2O + Oxaloacetate + Propanoyl-CoA -> 2-Methylcitrate + CoA + H+ | cytosol | 2.3.3.5 | - | -
MCITD: 2-methylcitrate dehydratase | 2-Methylcitrate -> Cis-2-Methylaconitate + H2O | cytosol | 4.2.1.79 | - | -
MICITDr: 2-methylisocitrate dehydratase | Cis-2-Methylaconitate + H2O <-> Methylisocitrate | cytosol | 4.2.1.99 | WP_068071108.1 | -
ALDD19xr: Aldehyde dehydrogenase (phenylacetaldehyde, NAD) | H2O + NAD+ + Phenylacetaldehyde <-> 2 H+ + NADH + Phenylacetic acid | cytosol | 1.2.1.5 | WP_068074738.1 | -
ALDD3y: Aldehyde dehydrogenase (propanal, NADP) | H2O + NADP+ + Propanal -> 2 H+ + NADPH + Propionate (n-C3:0) | cytosol | - | WP_068071522.1 | -
ACCOAL: Acetate-CoA ligase (ADP-forming) | ATP + CoA + Propionate (n-C3:0) -> ADP + Phosphate + Propanoyl-CoA | cytosol | 6.2.1.13 | WP_084356274.1 | -
ALLTAMH: Allantoate amidohydrolase | Allantoate + 2 H+ + 2 H2O -> CO2 + 2 Ammonium + (-)-Ureidoglycolate | cytosol | 3.5.3.9 | - | -
ARABDI: L-fucose isomerase | D Arabinose <-> D-Ribulose | cytosol | 5.3.1.3 | WP_068071238.1 | -
ARAI: L-arabinose isomerase | L-Arabinose <-> L-Ribulose | cytosol | 5.3.1.4 | - | -
RBK_L1: L-ribulokinase (L-ribulose) | ATP + L-Ribulose -> ADP + H+ + L-Ribulose 5-phosphate | cytosol | 2.7.1.16 | - | -
RBP4E: L-ribulose-phosphate 4-epimerase | L-Ribulose 5-phosphate <-> D-Xylulose 5-phosphate | cytosol | 5.1.3.4 | WP_068073344.1 | -
CDGUNPD: 3,5-cyclic-nucleotide phosphodiesterase | H2O + Cyclic diguanosine monophosphate -> H+ + 5-Phosphoguanylyl(3->5)guanosine | cytosol | - | WP_068074553.1 or WP_068076467.1 or WP_068078585.1 or WP_084355857.1 | -
DHEDAA: 2,4-dihydroxyhept-2-ene-1,7-dioic acid aldolase | 2,4-Dihydroxyhept-2-enedioate -> Pyruvate + Succinic semialdehyde | cytosol | 4.1.2.52 | - | -
GALS3: A-galactosidase (melibiose) | H2O + Melibiose -> D-Galactose + D-Glucose | cytosol | 3.2.1.22 | WP_068072979.1 | -
GALKr: Galactokinase | ATP + D-Galactose <-> ADP + Alpha-D-Galactose 1-phosphate + H+ | cytosol | 2.7.1.6 | WP_068072982.1 | -
UGLT: UDPglucose--hexose-1-phosphate uridylyltransferase | Alpha-D-Galactose 1-phosphate + UDPglucose <-> D-Glucose 1-phosphate + UDPgalactose | cytosol | 2.7.7.12 | WP_068072980.1 | -
PGMT: Phosphoglucomutase | D-Glucose 1-phosphate <-> D-Glucose 6-phosphate | cytosol | 5.4.2.5 | WP_068071809.1 | -
UDPG4E: UDPglucose 4-epimerase | UDPglucose <-> UDPgalactose | cytosol | 5.1.3.2 | WP_068073332.1 or WP_084356002.1 or WP_084356252.1 | -
HPYRI: Hydroxypyruvate isomerase | Hydroxypyruvate <-> 2-Hydroxy-3-oxopropanoate | cytosol | 5.3.1.22 | - | -
TRSARr: Tartronate semialdehyde reductase | 2-Hydroxy-3-oxopropanoate + H+ + NADH <-> (R)-Glycerate + NAD+ | cytosol | 1.1.1.60 | WP_068072522.1 or WP_084355742.1 | -
HPYRRx: Hydroxypyruvate reductase (NADH) | H+ + Hydroxypyruvate + NADH -> (R)-Glycerate + NAD+ | cytosol | 1.1.1.81 | WP_068075654.1 or WP_068077517.1 | -
INOSR: Ketoinositol reductase | Myo-Inositol + NADP+ <-> H+ + NADPH + 2-Inosose | cytosol | - | WP_084355826.1 | -
MLTG5: Maltodextrin glucosidase (maltoheptaose) | H2O + Maltoheptaose -> D-Glucose + Maltohexaose | cytosol | 3.2.1.20 | WP_068076847.1 | -
MLTG4: Maltodextrin glucosidase (maltohexaose) | H2O + Maltohexaose -> D-Glucose + Maltopentaose | cytosol | 3.2.1.20 | WP_068076847.1 | -
MLTG3: Maltodextrin glucosidase (maltopentaose) | H2O + Maltopentaose -> D-Glucose + Maltotetraose | cytosol | 3.2.1.74 | WP_068076847.1 | -
MLTG2: Maltodextrin glucosidase (maltotetraose) | H2O + Maltotetraose -> D-Glucose + Maltotriose | cytosol | - | WP_068076847.1 | -
MLTG1: Maltodextrin glucosidase (maltotriose) | H2O + Maltotriose -> D-Glucose + Maltose | cytosol | 3.2.1.20 | WP_068076847.1 | -
MMM: Methylmalonyl-CoA mutase | Succinyl-CoA -> (S)-Methylmalonyl-CoA | cytosol | - | WP_068076791.1 | -
MMCD: Methylmalonyl-CoA decarboxylase | H+ + (S)-Methylmalonyl-CoA -> CO2 + Propanoyl-CoA | cytosol | 4.1.1.9 | - | -
MME: Methylmalonyl-CoA epimerase | (R)-Methylmalonyl-CoA <-> (S)-Methylmalonyl-CoA | cytosol | 5.1.99.1 | WP_068075892.1 or WP_068076789.1 | -
MMM2: Methylmalonyl-CoA mutase | Succinyl-CoA -> (R)-Methylmalonyl-CoA | cytosol | 5.4.99.2 | WP_068076791.1 | -
PACCOAE: Ring 1,2-phenylacetyl-CoA epoxidase (NADPH) | H+ + NADPH + O2 + Phenylacetyl-CoA -> H2O + NADP+ + Ring 1,2-epoxyphenylacetyl-CoA | cytosol | - | - | -
REPHACCOAI: Ring 1,2-epoxyphenylacetyl-CoA isomerase (oxepin-CoA forming) | Ring 1,2-epoxyphenylacetyl-CoA <-> 2-oxepin-2(3H)-ylideneacetyl-CoA | cytosol | - | WP_068076717.1 or WP_068076790.1 | -
OXCOAHDH: Oxepin-CoA hydrolase/ 3-oxo-5,6-dehydrosuberyl-CoA semialdehyde dehydrogenase (NADP+) | 2-oxepin-2(3H)-ylideneacetyl-CoA + 2 H2O + NADP+ -> 3-oxo-5,6-dehydrosuberyl-CoA + 2 H+ + NADPH | cytosol | - | WP_068076682.1 or WP_068076760.1 | -
OXDHCOAT: 3-oxo-5,6-dehydrosuberyl-CoA thiolase | 3-oxo-5,6-dehydrosuberyl-CoA + CoA -> 2,3-dehydroadipyl-CoA + Acetyl-CoA | cytosol | 2.3.1.223 | (WP_036523940.1 and WP_068076717.1) or (WP_036523940.1 and WP_068076790.1) | -
DHACOAH: 2,3-dehydroadipyl-CoA hydratase | 2,3-dehydroadipyl-CoA + H2O <-> (3S)-3-Hydroxyadipyl-CoA | cytosol | 4.2.1.17 | WP_068076038.1 | -
HADPCOADH3: 3-hydroxyadipyl-CoA dehydrogenase (NAD+) | (3S)-3-Hydroxyadipyl-CoA + NAD+ <-> H+ + NADH + 3-Oxoadipyl-CoA | cytosol | 1.1.1.35 | - | -
PGLYCP: Phosphoglycolate phosphatase | 2-Phosphoglycolate + H2O -> Glycolate + Phosphate | cytosol | 3.1.3.18 | WP_068073829.1 or WP_068074574.1 | -
GLYCTO2: Glycolate oxidase | Glycolate + Ubiquinone-8 -> Glyoxylate + Ubiquinol-8 | cytosol | - | - | -
PMANM: Phosphomannomutase | D-Mannose 1-phosphate <-> D-Mannose 6-phosphate | cytosol | 5.4.2.8 | WP_068073352.1 | -
MAN6PI: Mannose-6-phosphate isomerase | D-Mannose 6-phosphate <-> D-Fructose 6-phosphate | cytosol | 5.3.1.8 | WP_068073219.1 | -
PPM: Phosphopentomutase | Alpha-D-Ribose 1-phosphate <-> Alpha-D-Ribose 5-phosphate | cytosol | 5.4.2, 5.4.2.2, 5.4.2.7 | WP_068076598.1 | -
RMI: L-rhamnose isomerase | L-Rhamnose <-> L-Rhamnulose | cytosol | 5.3.1.14 | WP_068072392.1 | -
RMK: Rhamnulokinase | ATP + L-Rhamnulose -> ADP + H+ + L-Rhamnulose 1-phosphate | cytosol | 2.7.1.5 | - | -
SUCR: Sucrose hydrolyzing enzyme | H2O + Sucrose -> D-Fructose + D-Glucose | cytosol | 3.2.1.48 | WP_068076847.1 | -
HEX7: Hexokinase (D-fructose:ATP) | ATP + D-Fructose -> ADP + D-Fructose 6-phosphate + H+ | cytosol | 2.7.1.4 | WP_068076784.1 | -
TRE6PH: Trehalose-6-phosphate hydrolase | H2O + Alpha,alpha'-Trehalose 6-phosphate -> D-Glucose 6-phosphate + D-Glucose | cytosol | 3.2.1.93 | WP_068076847.1 | -
FORCT: Formyl-CoA Transferase | Formyl-CoA + Oxalate <-> Formate + Oxalyl-CoA | cytosol | 2.8.3.16 | WP_068076659.1 or WP_068076706.1 | -
OXCDC: Oxalyl-CoA decarboxylase | H+ + Oxalyl-CoA -> CO2 + Formyl-CoA | cytosol | 4.1.1.8 | - | -